A KEGG organism pathway
Organism: Corynebacterium resistens (Prokaryotes > Bacteria > Actinomycetota > Corynebacterium)
Projected from a reference pathway through KEGG orthologs, so not all of it need apply to this organism.

[Reaction sequence 1]
1. L-Glutamate => N-Acetyl-L-glutamate. Acetyl-CoA + L-Glutamate <=> CoA + N-Acetyl-L-glutamate (R00259, EC 2.3.1.1). Catalysed by glutamate N-acetyltransferase / amino-acid N-acetyltransferase: argJ (CRES_0940); N-acetylglutamate synthase: CRES_0158.
2. N-Acetyl-L-glutamate => N-Acetyl-L-glutamate 5-phosphate. ATP + N-Acetyl-L-glutamate <=> ADP + N-Acetyl-L-glutamate 5-phosphate (R02649, EC 2.7.2.8). Catalysed by acetylglutamate kinase: argB (CRES_0941).
3. N-Acetyl-L-glutamate 5-phosphate => N-Acetyl-L-glutamate 5-semialdehyde. N-Acetyl-L-glutamate 5-semialdehyde + Orthophosphate + NADP+ <=> N-Acetyl-L-glutamate 5-phosphate + NADPH + H+ (R03443, EC 1.2.1.38). Catalysed by N-acetyl-gamma-glutamyl-phosphate reductase: argC (CRES_0939).
4. N-Acetyl-L-glutamate 5-semialdehyde => N-Acetylornithine. N-Acetylornithine + 2-Oxoglutarate <=> N-Acetyl-L-glutamate 5-semialdehyde + L-Glutamate (R02283, EC 2.6.1.11). Catalysed by acetylornithine/N-succinyldiaminopimelate aminotransferase: argD (CRES_0942).
5. N-Acetylornithine <=> L-Ornithine. N-Acetylornithine + L-Glutamate <=> L-Ornithine + N-Acetyl-L-glutamate (R02282, EC 2.3.1.35). Catalysed by glutamate N-acetyltransferase / amino-acid N-acetyltransferase: argJ.

[Reaction sequence 2]
1. Carbamoyl phosphate + L-Ornithine => L-Citrulline. Carbamoyl phosphate + L-Ornithine <=> Orthophosphate + L-Citrulline (R01398, EC 2.1.3.3). Catalysed by ornithine carbamoyltransferase: argF (CRES_0943).
2. L-Citrulline + L-Aspartate => N-(L-Arginino)succinate. ATP + L-Citrulline + L-Aspartate <=> AMP + Diphosphate + N-(L-Arginino)succinate (R01954, EC 6.3.4.5). Catalysed by argininosuccinate synthase: argG (CRES_0945).
3. N-(L-Arginino)succinate => L-Arginine + Fumarate. N-(L-Arginino)succinate <=> Fumarate + L-Arginine (R01086, EC 4.3.2.1). Catalysed by argininosuccinate lyase: argH (CRES_0946).

[Reaction sequence 3 (genes listed for only part of it)]
1. Ammonia => L-Glutamine. ATP + L-Glutamate + Ammonia <=> ADP + Orthophosphate + L-Glutamine (R00253, EC 6.3.1.2). Catalysed by glutamine synthetase: glnA2 (CRES_0722), glnA1 (CRES_0739).
2. L-Glutamine => Carbamoyl phosphate. 2 ATP + L-Glutamine + HCO3- + H2O <=> 2 ADP + Orthophosphate + L-Glutamate + Carbamoyl phosphate (R00575, EC 6.3.5.5). Catalysed by carbamoyl-phosphate synthase large subunit: carB (CRES_1103); carbamoyl-phosphate synthase small subunit: carA (CRES_1104).
3. Carbamoyl phosphate => L-Citrulline. Reaction R01398 (argF), as in step 1 of reaction sequence 2.
4. L-Citrulline => N-(L-Arginino)succinate. Reaction R01954 (argG), as in step 2 of reaction sequence 2.
5. N-(L-Arginino)succinate => L-Arginine. Reaction R01086 (argH), as in step 3 of reaction sequence 2.
6. L-Arginine => CO2 + Ammonia. Reaction R13308. No gene is listed for this step.

[Further reactions]
  L-Glutamate <=> Ammonia. L-Glutamate + NADP+ + H2O <=> 2-Oxoglutarate + Ammonia + NADPH + H+ (R00248, EC 1.4.1.4). Catalysed by glutamate dehydrogenase (NADP+): gdh (CRES_1284).
  L-Glutamine => Ammonia. L-Glutamine + H2O <=> L-Glutamate + Ammonia (R00256, EC 3.5.1.2, 6.3.5.5). Catalysed by glutaminase: glsA (CRES_0853); carbamoyl-phosphate synthase large subunit: carB; carbamoyl-phosphate synthase small subunit: carA; phosphoribosylformylglycinamidine synthase subunit PurQ / glutaminase: purQ (CRES_0123).
  2-Oxoglutarate => L-Glutamate. L-Alanine + 2-Oxoglutarate <=> Pyruvate + L-Glutamate (R00258, EC 2.6.1.2). Catalysed by alanine-synthesizing transaminase: alaT (CRES_0073).

Name of this pathway: Arginine biosynthesis - Corynebacterium resistens
KEGG pathway crd00220
Class: Metabolism > Amino acid metabolism

[Modules complete in this genome]
  Ornithine biosynthesis, glutamate => ornithine (M00028)
  Arginine biosynthesis, ornithine => arginine (M00844)
